7-cyano-7-deazaguanine biosynthesis in Corallococcus interemptor

Class: Purine metabolism. Proteins placed by automatic annotation (unreviewed entries).

Member: 6-carboxytetrahydropterin synthase (EC 4.1.2.50). Genes: queD (D7X96_04310, A0A3A8QV94), D7X96_04320 (A0A3A8R1I2)
  7,8-dihydroneopterin 3'-triphosphate + H2O = 6-carboxy-5,6,7,8-tetrahydropterin + triphosphate + acetaldehyde + 2 H(+) [RHEA:27966]
Member: 7-carboxy-7-deazaguanine synthase (EC 4.3.99.3). Genes: queE (D7X96_18910, A0A3A8QGE7)
  6-carboxy-5,6,7,8-tetrahydropterin + H(+) = 7-carboxy-7-carbaguanine + NH4(+) [RHEA:27974]
Member: 7-cyano-7-deazaguanine synthase (EC 6.3.4.20). Genes: queC (D7X96_18425, A0A3A8QXW6)
  7-carboxy-7-carbaguanine + NH4(+) + 2 ATP = 7-cyano-7-carbaguanine + 2 AMP + 2 diphosphate + 2 H(+) [RHEA:27982]
